EMBL GEMs Rubrivivax gelatinosus IL144: Glycine, serine, alanine, and threonine metabolism
Organism: Rubrivivax gelatinosus IL144
3 reactions and 3 genes.
The model file names no subsystems; reactions are grouped by the subsystem or pathway that their identifiers have in BiGG, VMH, KEGG or MetaCyc, so a group may be only a fragment of its pathway.

1. HSDx, EC 1.1.1.3
   L-Homoserine + NAD+ ⇌ L-Aspartate 4-semialdehyde + H+ + NADH  (cytosol)
   Genes: WP_014429459.1

2. L-allo-Threonine Aldolase, EC 4.1.2.5
   L-Allo-threonine → Acetaldehyde + Glycine  (cytosol)
   Genes: WP_014429853.1 or WP_014430082.1

3. Threonine aldolase, EC 4.1.2.5
   L-Threonine → Acetaldehyde + Glycine  (cytosol)
   Genes: WP_014429853.1 or WP_014430082.1